Oxidative phosphorylation in Naja naja

Class: Energy metabolism. Proteins placed by automatic annotation (unreviewed entries).

Member: cytochrome-c oxidase (EC 7.1.1.9). Genes: CO1 (A9X4E1), COI (E3TBI2)
  4 Fe(II)-[cytochrome c] + O2 + 8 H(+)(in) = 4 Fe(III)-[cytochrome c] + 2 H2O + 4 H(+)(out) [RHEA:11436]
Other members. Genes: COI (E3TBH5), ENSNNAG00000002013.1 (A0A8C6V9R3), ENSNNAG00000014907.1 (A0A8C6Y0R2), ENSNNAG00000017383.1 (A0A8C6YC92), COX6A1 (A0A8C6YEB1), COX5A (A0A8C7E487)
